Carbohydrate-active enzymes of one genome, by CAZy family (locus or protein name [GenBank protein]).
Glycoside Hydrolases (GH) in 432 proteins; GlycosylTransferases (GT) in 588 proteins; Polysaccharide Lyases (PL) in 11 proteins; Carbohydrate Esterases (CE) in 42 proteins; Auxiliary Activitys (AA) in 50 proteins; Carbohydrate-Binding Modules (CBM) in 111 proteins

GH1
  HEREC1_LOCUS23742 [CAP3008724.1]
  HEREC1_LOCUS24766 (fragment) [CAP3011169.1]
  HEREC1_LOCUS29149 [CAP3021713.1]
  HEREC1_LOCUS31771 (fragment) [CAP3025530.1]
  HEREC1_LOCUS37031 [CAP3037969.1]
  HEREC1_LOCUS34145 (fragment) [CAP3030767.1]
  HEREC1_LOCUS34952 [CAP3032092.1]
  HEREC1_LOCUS23743 [CAP3008726.1]
  HEREC1_LOCUS33514 (fragment) [CAP3029375.1]
  HEREC1_LOCUS29151 [CAP3021755.1]
  HEREC1_LOCUS31651 (fragment) [CAP3025383.1]
  HEREC1_LOCUS21285 [CAP3003863.1]
  HEREC1_LOCUS32566 [CAP3027044.1]
  HEREC1_LOCUS26472 (fragment) [CAP3016489.1]
  HEREC1_LOCUS32564 [CAP3027041.1]
  HEREC1_LOCUS24765 (fragment) [CAP3011168.1]
  HEREC1_LOCUS23737 [CAP3008707.1]
  HEREC1_LOCUS29157 [CAP3021772.1]
  HEREC1_LOCUS26549 (fragment) [CAP3016672.1]
  HEREC1_LOCUS66412 [CAP3095603.1]
  HEREC1_LOCUS68882 (fragment) [CAP3099904.1]
  HEREC1_LOCUS44391 [CAP3053439.1]
  HEREC1_LOCUS44895 [CAP3054381.1]
  HEREC1_LOCUS67556 [CAP3097635.1]
  HEREC1_LOCUS44890 [CAP3054376.1]
  HEREC1_LOCUS27514 (fragment) [CAP3018834.1]
  HEREC1_LOCUS44888 [CAP3054374.1]
  HEREC1_LOCUS66115 (fragment) [CAP3094862.1]
  HEREC1_LOCUS63622 [CAP3088491.1]
  HEREC1_LOCUS61026 (fragment) [CAP3083710.1]
  HEREC1_LOCUS49692 (fragment) [CAP3063115.1]
  HEREC1_LOCUS44896 [CAP3054382.1]
GH2
  HEREC1_LOCUS30530 [CAP3023618.1]
GH3
  HEREC1_LOCUS37061 [CAP3038016.1]
  HEREC1_LOCUS34378 [CAP3031304.1]
  HEREC1_LOCUS26509 [CAP3016559.1]
  HEREC1_LOCUS32303 [CAP3026559.1]
  HEREC1_LOCUS33917 [CAP3030220.1]
  HEREC1_LOCUS41684 (fragment) [CAP3046842.1]
  HEREC1_LOCUS24167 (fragment) [CAP3009656.1]
  HEREC1_LOCUS33112 [CAP3028372.1]
  HEREC1_LOCUS46503 [CAP3057406.1]
  HEREC1_LOCUS46495 [CAP3057398.1]
  HEREC1_LOCUS46500 [CAP3057404.1]
  HEREC1_LOCUS56432 [CAP3076251.1]
  HEREC1_LOCUS55509 [CAP3073976.1]
  HEREC1_LOCUS46502 [CAP3057405.1]
  HEREC1_LOCUS46494 [CAP3057395.1]
  HEREC1_LOCUS46492 [CAP3057394.1]
GH5
  HEREC1_LOCUS24483 [CAP3010477.1]
  HEREC1_LOCUS25236 [CAP3012392.1]
  HEREC1_LOCUS63829 [CAP3088949.1]
  HEREC1_LOCUS48418 [CAP3060869.1]
  HEREC1_LOCUS42369 [CAP3048865.1]
  HEREC1_LOCUS57009 [CAP3077385.1]
  HEREC1_LOCUS57010 [CAP3077386.1]
GH9
  HEREC1_LOCUS21705 [CAP3004488.1]
  HEREC1_LOCUS35834 [CAP3034611.1]
  HEREC1_LOCUS33009 [CAP3028057.1]
  HEREC1_LOCUS57072 [CAP3077504.1]
  HEREC1_LOCUS63362 [CAP3087952.1]
  HEREC1_LOCUS45291 [CAP3055234.1]
  HEREC1_LOCUS45193 [CAP3055016.1]
  HEREC1_LOCUS53151 [CAP3068402.1]
  HEREC1_LOCUS62252 (fragment) [CAP3085962.1]
  HEREC1_LOCUS63251 [CAP3087772.1]
  HEREC1_LOCUS42761 [CAP3049941.1]
  HEREC1_LOCUS52675 (fragment) [CAP3067505.1]
  HEREC1_LOCUS56344 [CAP3076045.1]
  HEREC1_LOCUS62246 [CAP3085954.1]
  HEREC1_LOCUS65275 [CAP3092847.1]
  HEREC1_LOCUS62256 (fragment) [CAP3085966.1]
  HEREC1_LOCUS66404 [CAP3095574.1]
  HEREC1_LOCUS43257 [CAP3051250.1]
  HEREC1_LOCUS62254 (fragment) [CAP3085964.1]
  HEREC1_LOCUS56628 [CAP3076678.1]
GH9+CBM49
  HEREC1_LOCUS26959 [CAP3017584.1]
GH13
  HEREC1_LOCUS37651 [CAP3039212.1]
  HEREC1_LOCUS43902 [CAP3052616.1]
  HEREC1_LOCUS56776 [CAP3076965.1]
  HEREC1_LOCUS43636 (fragment) [CAP3052057.1]
  HEREC1_LOCUS66368 [CAP3095464.1]
  HEREC1_LOCUS47946 [CAP3059905.1]
  HEREC1_LOCUS66379 [CAP3095496.1]
  HEREC1_LOCUS65781 [CAP3093989.1]
  HEREC1_LOCUS43903 [CAP3052619.1]
  HEREC1_LOCUS66380 [CAP3095497.1]
  HEREC1_LOCUS57018 [CAP3077400.1]
  HEREC1_LOCUS43635 (fragment) [CAP3052056.1]
GH14
  HEREC1_LOCUS31922 (fragment) [CAP3025804.1]
  HEREC1_LOCUS26716 [CAP3016975.1]
  HEREC1_LOCUS38579 [CAP3041122.1]
  HEREC1_LOCUS31923 [CAP3025808.1]
  HEREC1_LOCUS39079 [CAP3042097.1]
  HEREC1_LOCUS31915 (fragment) [CAP3025797.1]
  HEREC1_LOCUS52545 [CAP3067338.1]
GH16
  HEREC1_LOCUS38802 [CAP3041502.1]
  HEREC1_LOCUS27935 [CAP3019695.1]
  HEREC1_LOCUS27933 [CAP3019691.1]
  HEREC1_LOCUS28081 [CAP3020000.1]
  HEREC1_LOCUS27261 [CAP3018276.1]
  HEREC1_LOCUS34372 [CAP3031270.1]
  HEREC1_LOCUS36731 [CAP3037102.1]
  HEREC1_LOCUS39372 [CAP3042550.1]
  HEREC1_LOCUS33645 (fragment) [CAP3029657.1]
  HEREC1_LOCUS28080 [CAP3019999.1]
  HEREC1_LOCUS27934 (fragment) [CAP3019693.1]
  HEREC1_LOCUS60907 [CAP3083545.1]
  HEREC1_LOCUS67060 [CAP3096929.1]
  HEREC1_LOCUS49538 [CAP3062842.1]
  HEREC1_LOCUS65693 [CAP3093793.1]
  HEREC1_LOCUS67064 [CAP3096937.1]
  HEREC1_LOCUS52453 [CAP3067241.1]
  HEREC1_LOCUS67902 [CAP3098241.1]
  HEREC1_LOCUS58536 [CAP3080246.1]
  HEREC1_LOCUS43275 [CAP3051287.1]
  HEREC1_LOCUS67066 (fragment) [CAP3096953.1]
  HEREC1_LOCUS60906 (fragment) [CAP3083543.1]
  HEREC1_LOCUS63181 [CAP3087614.1]
  HEREC1_LOCUS67081 [CAP3096987.1]
  HEREC1_LOCUS55885 [CAP3074863.1]
  HEREC1_LOCUS66600 (fragment) [CAP3095944.1]
  HEREC1_LOCUS61524 [CAP3084691.1]
  HEREC1_LOCUS67065 [CAP3096948.1]
  HEREC1_LOCUS57078 [CAP3077513.1]
GH17
  HEREC1_LOCUS30134 [CAP3023024.1]
  HEREC1_LOCUS30252 [CAP3023237.1]
  HEREC1_LOCUS30100 [CAP3022963.1]
  HEREC1_LOCUS30130 (fragment) [CAP3023020.1]
  HEREC1_LOCUS30113 [CAP3022976.1]
  HEREC1_LOCUS30135 [CAP3023027.1]
  HEREC1_LOCUS29920 [CAP3022763.1]
  HEREC1_LOCUS30162 [CAP3023066.1]
  HEREC1_LOCUS24772 [CAP3011175.1]
  HEREC1_LOCUS30103 [CAP3022966.1]
  HEREC1_LOCUS30129 (fragment) [CAP3023019.1]
  HEREC1_LOCUS30886 [CAP3024179.1]
  HEREC1_LOCUS36798 [CAP3037326.1]
  HEREC1_LOCUS30218 [CAP3023182.1]
  HEREC1_LOCUS23222 [CAP3007514.1]
  HEREC1_LOCUS36649 [CAP3036890.1]
  HEREC1_LOCUS30146 [CAP3023049.1]
  HEREC1_LOCUS30163 [CAP3023067.1]
  HEREC1_LOCUS30136 [CAP3023030.1]
  HEREC1_LOCUS30220 [CAP3023184.1]
  HEREC1_LOCUS30137 [CAP3023039.1]
  HEREC1_LOCUS30102 [CAP3022965.1]
  HEREC1_LOCUS32825 [CAP3027622.1]
  HEREC1_LOCUS23881 [CAP3009033.1]
  HEREC1_LOCUS30108 [CAP3022971.1]
  HEREC1_LOCUS30178 [CAP3023084.1]
  HEREC1_LOCUS30110 [CAP3022973.1]
  HEREC1_LOCUS30168 [CAP3023074.1]
  HEREC1_LOCUS30161 (fragment) [CAP3023065.1]
  HEREC1_LOCUS31781 (fragment) [CAP3025539.1]
  HEREC1_LOCUS30131 [CAP3023021.1]
  HEREC1_LOCUS30248 (fragment) [CAP3023232.1]
  HEREC1_LOCUS30166 [CAP3023072.1]
  HEREC1_LOCUS46521 [CAP3057458.1]
  HEREC1_LOCUS69863 (fragment) [CAP3101540.1]
  HEREC1_LOCUS45410 [CAP3055413.1]
  HEREC1_LOCUS30247 (fragment) [CAP3023231.1]
  HEREC1_LOCUS49886 (fragment) [CAP3063442.1]
  HEREC1_LOCUS69862 (fragment) [CAP3101538.1]
  HEREC1_LOCUS60831 [CAP3083451.1]
  HEREC1_LOCUS65535 [CAP3093467.1]
  HEREC1_LOCUS53901 [CAP3069885.1]
  HEREC1_LOCUS51466 [CAP3065553.1]
  HEREC1_LOCUS45240 [CAP3055148.1]
  HEREC1_LOCUS51467 [CAP3065555.1]
  HEREC1_LOCUS66299 [CAP3095305.1]
GH17+CBM43
  HEREC1_LOCUS40538 [CAP3044388.1]
  HEREC1_LOCUS24550 [CAP3010667.1]
  HEREC1_LOCUS39573 [CAP3042941.1]
  HEREC1_LOCUS36116 [CAP3035405.1]
  HEREC1_LOCUS32142 [CAP3026212.1]
  HEREC1_LOCUS37043 (fragment) [CAP3037988.1]
  HEREC1_LOCUS34411 [CAP3031361.1]
  HEREC1_LOCUS36940 [CAP3037707.1]
  HEREC1_LOCUS32214 [CAP3026356.1]
  HEREC1_LOCUS30773 [CAP3023982.1]
  HEREC1_LOCUS47291 [CAP3058829.1]
  HEREC1_LOCUS52943 [CAP3067954.1]
  HEREC1_LOCUS42496 [CAP3049178.1]
  HEREC1_LOCUS56870 [CAP3077162.1]
  HEREC1_LOCUS45516 [CAP3055627.1]
  HEREC1_LOCUS43990 [CAP3052749.1]
  HEREC1_LOCUS64215 [CAP3089858.1]
  HEREC1_LOCUS42758 [CAP3049933.1]
  HEREC1_LOCUS44650 [CAP3053870.1]
  HEREC1_LOCUS58290 [CAP3079801.1]
  HEREC1_LOCUS51660 (fragment) [CAP3065847.1]
GH17+CBM43+CBM43
  HEREC1_LOCUS66363 [CAP3095459.1]
GH18
  HEREC1_LOCUS23233 [CAP3007535.1]
  HEREC1_LOCUS24997 (fragment) [CAP3011677.1]
  HEREC1_LOCUS23231 [CAP3007533.1]
  HEREC1_LOCUS23240 (fragment) [CAP3007542.1]
  HEREC1_LOCUS23232 [CAP3007534.1]
  HEREC1_LOCUS25253 [CAP3012444.1]
  HEREC1_LOCUS23238 (fragment) [CAP3007540.1]
  HEREC1_LOCUS23241 (fragment) [CAP3007543.1]
  HEREC1_LOCUS23242 [CAP3007544.1]
  HEREC1_LOCUS23228 [CAP3007531.1]
  HEREC1_LOCUS23235 [CAP3007537.1]
  HEREC1_LOCUS34390 (fragment) [CAP3031329.1]
  HEREC1_LOCUS33372 [CAP3029004.1]
  HEREC1_LOCUS23230 [CAP3007532.1]
  HEREC1_LOCUS23224 [CAP3007519.1]
  HEREC1_LOCUS23234 [CAP3007536.1]
  HEREC1_LOCUS23570 [CAP3008311.1]
  HEREC1_LOCUS24999 (fragment) [CAP3011679.1]
  HEREC1_LOCUS23239 [CAP3007541.1]
  HEREC1_LOCUS23243 [CAP3007545.1]
  HEREC1_LOCUS23189 [CAP3007459.1]
  HEREC1_LOCUS33371 (fragment) [CAP3029003.1]
  HEREC1_LOCUS25448 [CAP3013114.1]
  HEREC1_LOCUS23227 (fragment) [CAP3007530.1]
  HEREC1_LOCUS61663 [CAP3084966.1]
  HEREC1_LOCUS61665 [CAP3084968.1]
  HEREC1_LOCUS58865 (fragment) [CAP3080732.1]
  HEREC1_LOCUS59007 [CAP3080943.1]
  HEREC1_LOCUS45220 [CAP3055090.1]
  HEREC1_LOCUS59014 [CAP3080951.1]
  HEREC1_LOCUS58866 (fragment) [CAP3080733.1]
  HEREC1_LOCUS65902 [CAP3094292.1]
  HEREC1_LOCUS69998 [CAP3101773.1]
GH19
  HEREC1_LOCUS28947 [CAP3021400.1]
  HEREC1_LOCUS38329 [CAP3040655.1]
  HEREC1_LOCUS27131 [CAP3017958.1]
  HEREC1_LOCUS22537 (fragment) [CAP3006038.1]
  HEREC1_LOCUS68945 [CAP3099984.1]
  HEREC1_LOCUS59890 [CAP3082333.1]
  HEREC1_LOCUS69565 [CAP3101046.1]
  HEREC1_LOCUS69564 (fragment) [CAP3101045.1]
  HEREC1_LOCUS60399 [CAP3082988.1]
  HEREC1_LOCUS64102 [CAP3089551.1]
  HEREC1_LOCUS44471 [CAP3053610.1]
GH20
  HEREC1_LOCUS22734 [CAP3006421.1]
  HEREC1_LOCUS36927 [CAP3037681.1]
  HEREC1_LOCUS30809 [CAP3024058.1]
GH27
  HEREC1_LOCUS39895 [CAP3043416.1]
  HEREC1_LOCUS54959 [CAP3072686.1]
  HEREC1_LOCUS51511 (fragment) [CAP3065637.1]
  HEREC1_LOCUS42774 [CAP3049974.1]
  HEREC1_LOCUS64176 [CAP3089768.1]
  HEREC1_LOCUS56482 [CAP3076330.1]
  HEREC1_LOCUS51512 (fragment) [CAP3065638.1]
GH28
  HEREC1_LOCUS36912 [CAP3037634.1]
  HEREC1_LOCUS32321 [CAP3026596.1]
  HEREC1_LOCUS41489 [CAP3046229.1]
  HEREC1_LOCUS25631 [CAP3013766.1]
  HEREC1_LOCUS22733 [CAP3006419.1]
  HEREC1_LOCUS32319 (fragment) [CAP3026594.1]
  HEREC1_LOCUS38588 [CAP3041139.1]
  HEREC1_LOCUS27298 [CAP3018354.1]
  HEREC1_LOCUS25449 [CAP3013115.1]
  HEREC1_LOCUS33330 (fragment) [CAP3028913.1]
  HEREC1_LOCUS32320 (fragment) [CAP3026595.1]
  HEREC1_LOCUS26148 [CAP3015430.1]
  HEREC1_LOCUS27299 [CAP3018355.1]
  HEREC1_LOCUS30879 [CAP3024162.1]
  HEREC1_LOCUS28955 [CAP3021419.1]
  HEREC1_LOCUS52590 [CAP3067370.1]
  HEREC1_LOCUS65489 [CAP3093335.1]
  HEREC1_LOCUS48017 (fragment) [CAP3060044.1]
  HEREC1_LOCUS43448 [CAP3051653.1]
  HEREC1_LOCUS66730 [CAP3096169.1]
  HEREC1_LOCUS64421 [CAP3090426.1]
  HEREC1_LOCUS66728 (fragment) [CAP3096156.1]
  HEREC1_LOCUS59711 [CAP3082053.1]
  HEREC1_LOCUS65385 [CAP3093085.1]
  HEREC1_LOCUS66731 [CAP3096173.1]
  HEREC1_LOCUS66729 [CAP3096166.1]
  HEREC1_LOCUS62515 [CAP3086457.1]
  HEREC1_LOCUS66727 (fragment) [CAP3096155.1]
  HEREC1_LOCUS64099 (fragment) [CAP3089540.1]
  HEREC1_LOCUS48716 [CAP3061326.1]
  HEREC1_LOCUS47826 [CAP3059731.1]
  HEREC1_LOCUS57124 [CAP3077591.1]
  HEREC1_LOCUS66694 (fragment) [CAP3096119.1]
  HEREC1_LOCUS47825 [CAP3059730.1]
  HEREC1_LOCUS53962 [CAP3070028.1]
  HEREC1_LOCUS44364 [CAP3053384.1]
  HEREC1_LOCUS28954 (fragment) [CAP3021418.1]
GH29
  HEREC1_LOCUS45085 [CAP3054828.1]
GH31
  HEREC1_LOCUS36908 [CAP3037625.1]
  HEREC1_LOCUS21843 [CAP3004748.1]
  HEREC1_LOCUS26357 [CAP3016127.1]
  HEREC1_LOCUS67911 [CAP3098273.1]
  HEREC1_LOCUS62058 [CAP3085629.1]
GH32
  HEREC1_LOCUS38825 [CAP3041558.1]
  HEREC1_LOCUS31089 (fragment) [CAP3024472.1]
  HEREC1_LOCUS21313 (fragment) [CAP3003906.1]
  HEREC1_LOCUS32998 (fragment) [CAP3028045.1]
  HEREC1_LOCUS21314 (fragment) [CAP3003907.1]
  HEREC1_LOCUS51924 [CAP3066289.1]
  HEREC1_LOCUS50825 [CAP3064832.1]
  HEREC1_LOCUS49401 [CAP3062610.1]
  HEREC1_LOCUS49546 [CAP3062850.1]
  HEREC1_LOCUS49475 (fragment) [CAP3062746.1]
  HEREC1_LOCUS49547 [CAP3062859.1]
  HEREC1_LOCUS50824 [CAP3064829.1]
  HEREC1_LOCUS50827 [CAP3064839.1]
  HEREC1_LOCUS59521 [CAP3081707.1]
  HEREC1_LOCUS59520 [CAP3081706.1]
  HEREC1_LOCUS59541 [CAP3081761.1]
  HEREC1_LOCUS59522 [CAP3081708.1]
  HEREC1_LOCUS59528 [CAP3081715.1]
  HEREC1_LOCUS47121 (fragment) [CAP3058510.1]
  HEREC1_LOCUS49539 [CAP3062843.1]
  HEREC1_LOCUS59524 [CAP3081710.1]
  HEREC1_LOCUS49551 [CAP3062871.1]
  HEREC1_LOCUS59529 [CAP3081719.1]
  HEREC1_LOCUS51923 [CAP3066286.1]
GH35
  HEREC1_LOCUS25801 [CAP3014223.1]
  HEREC1_LOCUS23068 [CAP3007153.1]
  HEREC1_LOCUS36577 [CAP3036697.1]
  HEREC1_LOCUS23071 [CAP3007156.1]
  HEREC1_LOCUS23070 [CAP3007155.1]
  HEREC1_LOCUS37493 [CAP3038966.1]
  HEREC1_LOCUS37306 (fragment) [CAP3038571.1]
  HEREC1_LOCUS64470 [CAP3090529.1]
  HEREC1_LOCUS61056 [CAP3083760.1]
  HEREC1_LOCUS66014 [CAP3094597.1]
  HEREC1_LOCUS42335 [CAP3048777.1]
  HEREC1_LOCUS54355 [CAP3070905.1]
GH36
  HEREC1_LOCUS27573 [CAP3018972.1]
  HEREC1_LOCUS27950 [CAP3019718.1]
  HEREC1_LOCUS67388 (fragment) [CAP3097416.1]
  HEREC1_LOCUS63904 [CAP3089072.1]
  HEREC1_LOCUS62049 [CAP3085613.1]
GH37
  HEREC1_LOCUS59419 [CAP3081471.1]
GH38
  HEREC1_LOCUS48310 [CAP3060636.1]
  HEREC1_LOCUS63231 [CAP3087714.1]
GH43
  HEREC1_LOCUS24247 (fragment) [CAP3009840.1]
  HEREC1_LOCUS37169 [CAP3038219.1]
GH47
  HEREC1_LOCUS24129 [CAP3009510.1]
  HEREC1_LOCUS56596 [CAP3076593.1]
GH51
  HEREC1_LOCUS34152 [CAP3030774.1]
  HEREC1_LOCUS42285 [CAP3048615.1]
GH63
  HEREC1_LOCUS22296 [CAP3005493.1]
  HEREC1_LOCUS22290 (fragment) [CAP3005488.1]
GH79
  HEREC1_LOCUS37003 [CAP3037907.1]
  HEREC1_LOCUS41193 [CAP3045600.1]
  HEREC1_LOCUS62191 (fragment) [CAP3085860.1]
  HEREC1_LOCUS57722 [CAP3078682.1]
GH81
  HEREC1_LOCUS22616 [CAP3006191.1]
  HEREC1_LOCUS61597 (fragment) [CAP3084810.1]
  HEREC1_LOCUS43198 [CAP3051098.1]
GH89
  HEREC1_LOCUS55298 [CAP3073496.1]
GH95
  HEREC1_LOCUS37077 [CAP3038054.1]
  HEREC1_LOCUS38761 [CAP3041394.1]
GH100
  HEREC1_LOCUS35936 [CAP3034969.1]
  HEREC1_LOCUS33792 [CAP3029924.1]
  HEREC1_LOCUS26219 [CAP3015730.1]
  HEREC1_LOCUS52398 [CAP3067146.1]
  HEREC1_LOCUS54657 [CAP3071919.1]
GH100+GH100
  HEREC1_LOCUS34309 (fragment) [CAP3031155.1]
GH116
  HEREC1_LOCUS23927 (fragment) [CAP3009124.1]
  HEREC1_LOCUS33392 [CAP3029065.1]
  HEREC1_LOCUS65319 (fragment) [CAP3092949.1]
  HEREC1_LOCUS65318 (fragment) [CAP3092948.1]
  HEREC1_LOCUS65327 [CAP3092956.1]
GH146
  HEREC1_LOCUS53976 [CAP3070082.1]
  HEREC1_LOCUS66719 [CAP3096141.1]
  HEREC1_LOCUS66717 [CAP3096140.1]
  HEREC1_LOCUS51474 (fragment) [CAP3065569.1]
GH152
  HEREC1_LOCUS28368 [CAP3020526.1]
  HEREC1_LOCUS40083 [CAP3043650.1]
  HEREC1_LOCUS34282 [CAP3031101.1]
  HEREC1_LOCUS40084 [CAP3043651.1]
  HEREC1_LOCUS40079 [CAP3043646.1]
  HEREC1_LOCUS40086 [CAP3043655.1]
  HEREC1_LOCUS40081 (fragment) [CAP3043648.1]
  HEREC1_LOCUS40074 (fragment) [CAP3043639.1]
  HEREC1_LOCUS40080 (fragment) [CAP3043647.1]
  HEREC1_LOCUS40090 [CAP3043659.1]
  HEREC1_LOCUS36671 [CAP3036941.1]
  HEREC1_LOCUS40075 (fragment) [CAP3043640.1]
  HEREC1_LOCUS32170 [CAP3026258.1]
  HEREC1_LOCUS28366 [CAP3020523.1]
  HEREC1_LOCUS32169 (fragment) [CAP3026257.1]
  HEREC1_LOCUS21671 [CAP3004453.1]
  HEREC1_LOCUS36674 [CAP3036945.1]
  HEREC1_LOCUS32172 [CAP3026262.1]
  HEREC1_LOCUS40082 (fragment) [CAP3043649.1]
  HEREC1_LOCUS25620 (fragment) [CAP3013748.1]
  HEREC1_LOCUS40087 (fragment) [CAP3043656.1]
  HEREC1_LOCUS28373 [CAP3020537.1]
  HEREC1_LOCUS44554 [CAP3053749.1]
  HEREC1_LOCUS67254 [CAP3097226.1]
  HEREC1_LOCUS64167 [CAP3089715.1]
  HEREC1_LOCUS48080 [CAP3060157.1]
  HEREC1_LOCUS64460 [CAP3090505.1]
  HEREC1_LOCUS45387 [CAP3055373.1]
  HEREC1_LOCUS45494 [CAP3055591.1]
  HEREC1_LOCUS45384 [CAP3055367.1]
  HEREC1_LOCUS53276 [CAP3068561.1]
GH188
  HEREC1_LOCUS65039 [CAP3092357.1]
GHnc
  HEREC1_LOCUS34398 [CAP3031342.1]
  HEREC1_LOCUS41307 [CAP3045871.1]
  HEREC1_LOCUS25441 [CAP3013091.1]
  HEREC1_LOCUS41297 [CAP3045857.1]
GHnc+GHnc
  HEREC1_LOCUS53875 [CAP3069823.1]
GT1
  HEREC1_LOCUS32861 [CAP3027702.1]
  HEREC1_LOCUS40656 [CAP3044547.1]
  HEREC1_LOCUS32559 [CAP3027026.1]
  HEREC1_LOCUS28803 [CAP3021183.1]
  HEREC1_LOCUS27370 (fragment) [CAP3018554.1]
  HEREC1_LOCUS36670 [CAP3036939.1]
  HEREC1_LOCUS24588 [CAP3010758.1]
  HEREC1_LOCUS22020 [CAP3004990.1]
  HEREC1_LOCUS22010 (fragment) [CAP3004960.1]
  HEREC1_LOCUS32560 [CAP3027027.1]
  HEREC1_LOCUS29618 [CAP3022440.1]
  HEREC1_LOCUS24924 [CAP3011559.1]
  HEREC1_LOCUS40657 [CAP3044548.1]
  HEREC1_LOCUS24583 [CAP3010753.1]
  HEREC1_LOCUS29615 [CAP3022437.1]
  HEREC1_LOCUS30843 [CAP3024128.1]
  HEREC1_LOCUS27357 [CAP3018514.1]
  HEREC1_LOCUS31167 [CAP3024608.1]
  HEREC1_LOCUS27362 [CAP3018526.1]
  HEREC1_LOCUS40186 (fragment) [CAP3043866.1]
  HEREC1_LOCUS22152 [CAP3005186.1]
  HEREC1_LOCUS24587 [CAP3010757.1]
  HEREC1_LOCUS27505 [CAP3018807.1]
  HEREC1_LOCUS30842 [CAP3024126.1]
  HEREC1_LOCUS23164 [CAP3007362.1]
  HEREC1_LOCUS34166 [CAP3030829.1]
  HEREC1_LOCUS24585 [CAP3010755.1]
  HEREC1_LOCUS39388 [CAP3042588.1]
  HEREC1_LOCUS26651 (fragment) [CAP3016863.1]
  HEREC1_LOCUS32049 [CAP3026043.1]
  HEREC1_LOCUS23853 [CAP3008970.1]
  HEREC1_LOCUS22154 [CAP3005188.1]
  HEREC1_LOCUS37859 [CAP3039700.1]
  HEREC1_LOCUS38119 (fragment) [CAP3040180.1]
  HEREC1_LOCUS33059 [CAP3028269.1]
  HEREC1_LOCUS26203 (fragment) [CAP3015677.1]
  HEREC1_LOCUS21741 [CAP3004547.1]
  HEREC1_LOCUS30838 [CAP3024122.1]
  HEREC1_LOCUS37714 (fragment) [CAP3039333.1]
  HEREC1_LOCUS37178 (fragment) [CAP3038242.1]
  HEREC1_LOCUS38118 (fragment) [CAP3040179.1]
  HEREC1_LOCUS24582 [CAP3010751.1]
  HEREC1_LOCUS40893 (fragment) [CAP3044995.1]
  HEREC1_LOCUS27499 [CAP3018788.1]
  HEREC1_LOCUS32448 (fragment) [CAP3026858.1]
  HEREC1_LOCUS29616 [CAP3022438.1]
  HEREC1_LOCUS40262 [CAP3043955.1]
  HEREC1_LOCUS39363 [CAP3042539.1]
  HEREC1_LOCUS40654 (fragment) [CAP3044545.1]
  HEREC1_LOCUS27502 [CAP3018791.1]
  HEREC1_LOCUS27798 [CAP3019472.1]
  HEREC1_LOCUS30847 (fragment) [CAP3024132.1]
  HEREC1_LOCUS30041 (fragment) [CAP3022879.1]
  HEREC1_LOCUS32449 (fragment) [CAP3026859.1]
  HEREC1_LOCUS40655 (fragment) [CAP3044546.1]
  HEREC1_LOCUS22263 (fragment) [CAP3005456.1]
  HEREC1_LOCUS40167 [CAP3043843.1]
  HEREC1_LOCUS23181 [CAP3007437.1]
  HEREC1_LOCUS37008 [CAP3037936.1]
  HEREC1_LOCUS39491 [CAP3042770.1]
  HEREC1_LOCUS22153 [CAP3005187.1]
  HEREC1_LOCUS27363 (fragment) [CAP3018529.1]
  HEREC1_LOCUS27351 [CAP3018499.1]
  HEREC1_LOCUS25438 (fragment) [CAP3013069.1]
  HEREC1_LOCUS32840 (fragment) [CAP3027668.1]
  HEREC1_LOCUS41673 [CAP3046826.1]
  HEREC1_LOCUS25041 [CAP3011769.1]
  HEREC1_LOCUS27371 (fragment) [CAP3018555.1]
  HEREC1_LOCUS23852 [CAP3008969.1]
  HEREC1_LOCUS24580 [CAP3010748.1]
  HEREC1_LOCUS46570 [CAP3057634.1]
  HEREC1_LOCUS62392 (fragment) [CAP3086217.1]
  HEREC1_LOCUS67548 [CAP3097626.1]
  HEREC1_LOCUS66838 [CAP3096440.1]
  HEREC1_LOCUS45554 [CAP3055677.1]
  HEREC1_LOCUS65657 (fragment) [CAP3093697.1]
  HEREC1_LOCUS47355 (fragment) [CAP3058905.1]
  HEREC1_LOCUS59538 [CAP3081755.1]
  HEREC1_LOCUS55278 (fragment) [CAP3073453.1]
  HEREC1_LOCUS67405 [CAP3097436.1]
  HEREC1_LOCUS47932 (fragment) [CAP3059886.1]
  HEREC1_LOCUS63255 (fragment) [CAP3087780.1]
  HEREC1_LOCUS47935 [CAP3059891.1]
  HEREC1_LOCUS69636 [CAP3101165.1]
  HEREC1_LOCUS63553 [CAP3088351.1]
  HEREC1_LOCUS56705 [CAP3076850.1]
  HEREC1_LOCUS46590 [CAP3057655.1]
  HEREC1_LOCUS47407 (fragment) [CAP3059016.1]
  HEREC1_LOCUS68333 (fragment) [CAP3098941.1]
  HEREC1_LOCUS63468 [CAP3088150.1]
  HEREC1_LOCUS46442 [CAP3057283.1]
  HEREC1_LOCUS44154 (fragment) [CAP3053050.1]
  HEREC1_LOCUS50639 (fragment) [CAP3064591.1]
  HEREC1_LOCUS45227 [CAP3055099.1]
  HEREC1_LOCUS67000 [CAP3096813.1]
  HEREC1_LOCUS50969 (fragment) [CAP3065046.1]
  HEREC1_LOCUS65931 [CAP3094372.1]
  HEREC1_LOCUS50975 (fragment) [CAP3065052.1]
  HEREC1_LOCUS59637 [CAP3081939.1]
  HEREC1_LOCUS69869 (fragment) [CAP3101557.1]
  HEREC1_LOCUS66846 [CAP3096452.1]
  HEREC1_LOCUS47878 (fragment) [CAP3059806.1]
  HEREC1_LOCUS51883 [CAP3066246.1]
  HEREC1_LOCUS68336 (fragment) [CAP3098944.1]
  HEREC1_LOCUS67535 [CAP3097601.1]
  HEREC1_LOCUS46576 [CAP3057641.1]
  HEREC1_LOCUS60294 [CAP3082842.1]
  HEREC1_LOCUS50410 (fragment) [CAP3064200.1]
  HEREC1_LOCUS68024 (fragment) [CAP3098481.1]
  HEREC1_LOCUS47723 (fragment) [CAP3059554.1]
  HEREC1_LOCUS56704 [CAP3076847.1]
  HEREC1_LOCUS47929 (fragment) [CAP3059882.1]
  HEREC1_LOCUS55949 [CAP3075027.1]
  HEREC1_LOCUS43196 [CAP3051093.1]
  HEREC1_LOCUS43989 [CAP3052748.1]
  HEREC1_LOCUS68846 [CAP3099852.1]
  HEREC1_LOCUS47859 [CAP3059772.1]
  HEREC1_LOCUS26037 (fragment) [CAP3015048.1]
  HEREC1_LOCUS45036 [CAP3054709.1]
  HEREC1_LOCUS46580 (fragment) [CAP3057645.1]
  HEREC1_LOCUS47941 [CAP3059897.1]
  HEREC1_LOCUS44267 [CAP3053233.1]
  HEREC1_LOCUS63254 (fragment) [CAP3087779.1]
  HEREC1_LOCUS65163 [CAP3092610.1]
  HEREC1_LOCUS44156 [CAP3053061.1]
  HEREC1_LOCUS52299 [CAP3066979.1]
  HEREC1_LOCUS50714 [CAP3064677.1]
  HEREC1_LOCUS47933 [CAP3059887.1]
  HEREC1_LOCUS46571 [CAP3057635.1]
  HEREC1_LOCUS62820 (fragment) [CAP3086914.1]
  HEREC1_LOCUS56652 (fragment) [CAP3076723.1]
  HEREC1_LOCUS45478 [CAP3055541.1]
  HEREC1_LOCUS63469 [CAP3088152.1]
  HEREC1_LOCUS47356 [CAP3058906.1]
  HEREC1_LOCUS67411 [CAP3097448.1]
  HEREC1_LOCUS57675 [CAP3078594.1]
  HEREC1_LOCUS62837 [CAP3086940.1]
  HEREC1_LOCUS48367 [CAP3060775.1]
  HEREC1_LOCUS45201 [CAP3055039.1]
  HEREC1_LOCUS61022 [CAP3083703.1]
  HEREC1_LOCUS63422 (fragment) [CAP3088096.1]
  HEREC1_LOCUS68943 (fragment) [CAP3099982.1]
  HEREC1_LOCUS63859 [CAP3088996.1]
  HEREC1_LOCUS67970 [CAP3098390.1]
  HEREC1_LOCUS65935 [CAP3094387.1]
  HEREC1_LOCUS63518 [CAP3088252.1]
  HEREC1_LOCUS54297 [CAP3070796.1]
  HEREC1_LOCUS62937 [CAP3087178.1]
  HEREC1_LOCUS50339 [CAP3064115.1]
  HEREC1_LOCUS56703 [CAP3076846.1]
GT1
  HEREC1_LOCUS56702 [CAP3076845.1]
  HEREC1_LOCUS50972 (fragment) [CAP3065049.1]
  HEREC1_LOCUS65951 [CAP3094438.1]
  HEREC1_LOCUS63203 (fragment) [CAP3087660.1]
  HEREC1_LOCUS63867 [CAP3089004.1]
  HEREC1_LOCUS53050 [CAP3068184.1]
  HEREC1_LOCUS46568 [CAP3057632.1]
  HEREC1_LOCUS59532 [CAP3081747.1]
  HEREC1_LOCUS45031 [CAP3054701.1]
  HEREC1_LOCUS66474 (fragment) [CAP3095764.1]
  HEREC1_LOCUS54143 [CAP3070446.1]
  HEREC1_LOCUS42979 [CAP3050516.1]
  HEREC1_LOCUS45035 [CAP3054708.1]
  HEREC1_LOCUS62237 [CAP3085939.1]
  HEREC1_LOCUS68483 [CAP3099234.1]
  HEREC1_LOCUS46589 [CAP3057654.1]
  HEREC1_LOCUS68931 [CAP3099965.1]
  HEREC1_LOCUS46573 [CAP3057637.1]
  HEREC1_LOCUS50069 [CAP3063721.1]
  HEREC1_LOCUS50395 [CAP3064185.1]
  HEREC1_LOCUS61006 (fragment) [CAP3083668.1]
  HEREC1_LOCUS46575 [CAP3057640.1]
  HEREC1_LOCUS63456 (fragment) [CAP3088139.1]
  HEREC1_LOCUS27364 (fragment) [CAP3018530.1]
  HEREC1_LOCUS47408 (fragment) [CAP3059017.1]
  HEREC1_LOCUS45329 (fragment) [CAP3055294.1]
  HEREC1_LOCUS52300 [CAP3066980.1]
  HEREC1_LOCUS63094 [CAP3087430.1]
  HEREC1_LOCUS57195 (fragment) [CAP3077685.1]
  HEREC1_LOCUS45032 [CAP3054702.1]
  HEREC1_LOCUS69244 [CAP3100532.1]
  HEREC1_LOCUS63423 (fragment) [CAP3088097.1]
  HEREC1_LOCUS61809 [CAP3085145.1]
  HEREC1_LOCUS46572 [CAP3057636.1]
  HEREC1_LOCUS52959 (fragment) [CAP3068038.1]
  HEREC1_LOCUS65656 (fragment) [CAP3093696.1]
  HEREC1_LOCUS57207 [CAP3077694.1]
  HEREC1_LOCUS47940 [CAP3059896.1]
  HEREC1_LOCUS69379 [CAP3100741.1]
  HEREC1_LOCUS69382 (fragment) [CAP3100744.1]
  HEREC1_LOCUS62760 [CAP3086791.1]
  HEREC1_LOCUS68480 [CAP3099230.1]
  HEREC1_LOCUS69870 (fragment) [CAP3101558.1]
  HEREC1_LOCUS45330 (fragment) [CAP3055295.1]
  HEREC1_LOCUS47354 [CAP3058904.1]
  HEREC1_LOCUS46588 [CAP3057652.1]
  HEREC1_LOCUS42419 [CAP3048971.1]
  HEREC1_LOCUS51692 [CAP3065909.1]
  HEREC1_LOCUS42215 [CAP3048367.1]
  HEREC1_LOCUS48998 (fragment) [CAP3061847.1]
  HEREC1_LOCUS62239 [CAP3085944.1]
  HEREC1_LOCUS66969 (fragment) [CAP3096752.1]
  HEREC1_LOCUS66836 [CAP3096436.1]
  HEREC1_LOCUS62242 [CAP3085949.1]
  HEREC1_LOCUS47930 (fragment) [CAP3059884.1]
  HEREC1_LOCUS55856 (fragment) [CAP3074794.1]
  HEREC1_LOCUS63554 [CAP3088352.1]
  HEREC1_LOCUS47931 [CAP3059885.1]
  HEREC1_LOCUS66970 (fragment) [CAP3096751.1]
  HEREC1_LOCUS46574 (fragment) [CAP3057638.1]
  HEREC1_LOCUS50249 [CAP3063978.1]
  HEREC1_LOCUS61488 [CAP3084590.1]

Together, these records describe Hordeum erectifolium (part 1 of 2).